GDP-alpha-D-mannose biosynthesis in Elachura formosa

Class: Nucleotide-sugar biosynthesis. Proteins placed by automatic annotation (unreviewed entries).

Sub-pathway: alpha-D-mannose 1-phosphate from D-fructose 6-phosphate
Step 1 of 2: mannose-6-phosphate isomerase (EC 5.3.1.8). Genes: Mpi (ELAFOR_R08036, A0A851UNJ2)
  D-mannose 6-phosphate = D-fructose 6-phosphate [RHEA:12356]
Step 2 of 2: phosphomannomutase (EC 5.4.2.8). Genes: Pmm2 (ELAFOR_R05201, A0A851U2A8), Pmm1 (ELAFOR_R03251, A0A851U997)
  alpha-D-mannose 1-phosphate = D-mannose 6-phosphate [RHEA:11140]
